One subsystem of 16bestgem Scytosiphon promiscuus MALE, a genome-scale metabolic model of Scytosiphon promiscuus: 5 reactions and 13 genes.

1. Sedoheptulose-7-phosphate:D-glyceraldehyde-3-phosphate
   D-sedoheptulose 7-phosphate + D-glyceraldehyde 3-phosphate <=> D-ribose 5-phosphate + D-xylulose 5-phosphate  (cytosol)
   Genes: (S_promiscuus_M_contig11_1412_1) or (S_promiscuus_M_contig11_1393_1) or (S_promiscuus_M_contig2_5094_1) or (S_promiscuus_M_contig8_18413_1) or (S_promiscuus_M_contig25_7372_1)

2. D-Ribose-5-phosphate ketol-isomerase
   D-ribose 5-phosphate <=> D-ribulose 5-phosphate  (cytosol)
   Genes: (S_promiscuus_M_contig22_6301_1) or (S_promiscuus_M_contig5_14817_1) or (S_promiscuus_M_contig3_9276_1)

3. D-Ribulose-5-phosphate 3-epimerase
   D-ribulose 5-phosphate <=> D-xylulose 5-phosphate  (cytosol)
   Genes: (S_promiscuus_M_contig13_2267_1) or (S_promiscuus_M_contig24_7164_1) or (S_promiscuus_M_contig3_8909_1) or (S_promiscuus_M_contig24_7164_1 and S_promiscuus_M_contig13_2267_1)

4. D-Fructose 6-phosphate:D-glyceraldehyde-3-phosphate glycolaldehyde transferase
   D-erythrose 4-phosphate + D-xylulose 5-phosphate <=> β-D-fructofuranose 6-phosphate + D-glyceraldehyde 3-phosphate  (cytosol)
   Genes: (S_promiscuus_M_contig8_18413_1) or (S_promiscuus_M_contig11_1393_1) or (S_promiscuus_M_contig2_5094_1) or (S_promiscuus_M_contig11_1412_1) or (S_promiscuus_M_contig25_7372_1)

5. Sedoheptulose-7-phosphate:D-glyceraldehyde-3-phosphate
   D-sedoheptulose 7-phosphate + D-glyceraldehyde 3-phosphate <=> β-D-fructofuranose 6-phosphate + D-erythrose 4-phosphate  (cytosol)
   Genes: (S_promiscuus_M_contig2_4721_1) or (S_promiscuus_M_contig3_9199_1) or (S_promiscuus_M_contig2_4721_1 and S_promiscuus_M_contig3_9199_1)

Subsystem: pentose phosphate pathway (non-oxidative branch)